MapMan bin: Protein homeostasis > autophagy > phagophore expansion > ATG12-ATG5-ATG16 conjugation system > ubiquitin-fold protein (ATG12)
Species: Lupinus albus
Database: MapMan bin assignment (PLAZA 5.0)
Identifier: 19.3.3.3.1
Parent bin: Protein homeostasis > autophagy > phagophore expansion > ATG12-ATG5-ATG16 conjugation system

Genes assigned to this bin (1):
- Lalb_Chr01g0013591
